Organism: Levilactobacillus parabrevis ATCC 53295. Proteins placed by automatic annotation (unreviewed entries).

Sub-pathway: S-adenosyl-L-methionine from L-methionine
Step 1 of 1: methionine adenosyltransferase (EC 2.5.1.6). Genes: metK (FD07_GL000428, A0A0R1GRT4)
  L-methionine + ATP + H2O = S-adenosyl-L-methionine + phosphate + diphosphate [RHEA:21080]

Pathway: S-adenosyl-L-methionine biosynthesis (amino-acid biosynthesis) in Levilactobacillus parabrevis ATCC 53295.
